# Coenzyme metabolism > tetrapyrrol biosynthesis > chlorophyll metabolism > Mg-protoporphyrin IX monomethylester cyclase complex

Organism: Ostreococcus lucimarinus
Source: MapMan bin assignment (Mercator4 X4, Ensembl Plants 39)

Coenzyme metabolism > tetrapyrrol biosynthesis > chlorophyll metabolism > Mg-protoporphyrin IX monomethylester cyclase complex > CRD1 catalytic component (1):
- OSTLU_47501 (hypothetical protein)

Coenzyme metabolism > tetrapyrrol biosynthesis > chlorophyll metabolism > Mg-protoporphyrin IX monomethylester cyclase complex > LCAA scaffolding component (1):
- OSTLU_9419 (hypothetical protein)

Identifier: 7.12.6.3
Parent bin: Coenzyme metabolism > tetrapyrrol biosynthesis > chlorophyll metabolism
Child terms with annotated genes: Coenzyme metabolism > tetrapyrrol biosynthesis > chlorophyll metabolism > Mg-protoporphyrin IX monomethylester cyclase complex > CRD1 catalytic component (1); Coenzyme metabolism > tetrapyrrol biosynthesis > chlorophyll metabolism > Mg-protoporphyrin IX monomethylester cyclase complex > LCAA scaffolding component (1)
